EMBL GEMs Lactobacillus rossiae DSM 15814: Amino acids and related molecules
Organism: Lactobacillus rossiae DSM 15814
5 reactions and 4 genes.
The model file names no subsystems; reactions are grouped by the subsystem or pathway that their identifiers have in BiGG, VMH, KEGG or MetaCyc, so a group may be only a fragment of its pathway.

1. Tetrahydrodipicolinate acetyltransferase (APATi), EC 2.3.1.-, 2.3.1.89
   Acetyl-CoA + H2O + 2,3,4,5-Tetrahydrodipicolinate → CoA + N Acetyl L 2 amino 6 oxopimelate  (cytosol)
   Genes: WP_017260855.1

2. Acetyl L L diaminopimelate aminotransferase (APTA1i)
   L-Glutamate + N Acetyl L 2 amino 6 oxopimelate → 2-Oxoglutarate + N6 Acetyl LL 2 6 diaminopimelate  (cytosol)
   Genes: WP_017262454.1

3. N6 acetyl LL 2 6 diaminoheptanedioate amidohydrolase (ADPDA)
   H2O + N6 Acetyl LL 2 6 diaminopimelate ⇌ LL-2,6-Diaminoheptanedioate + Acetate  (cytosol)
   Genes: WP_017260856.1

4. L methionine S oxide reductase  trdrd (METSR_S1), EC 1.8.4.13, 1.8.4.14
   Reduced thioredoxin + L Methionine S oxide → H2O + L-Methionine + Oxidized thioredoxin  (cytosol)
   Genes: WP_017261877.1

5. L methionine S oxide reductase  H2O2 (METSR_S2)
   Hydrogen peroxide + L-Methionine → H2O + L Methionine S oxide  (cytosol)
   Genes: WP_017261877.1